LPS lipid A biosynthesis in Cribrihabitans marinus

Class: Bacterial outer membrane biogenesis. Proteins placed by automatic annotation (unreviewed entries).

Member: glucosamine-1-phosphate N-acetyltransferase (EC 2.3.1.157); UDP-N-acetylglucosamine diphosphorylase (EC 2.7.7.23). Genes: glmU (SAMN05444007_102386, A0A1H6TXE8)
  alpha-D-glucosamine 1-phosphate + acetyl-CoA = N-acetyl-alpha-D-glucosamine 1-phosphate + CoA + H(+) [RHEA:13725]
  N-acetyl-alpha-D-glucosamine 1-phosphate + UTP + H(+) = UDP-N-acetyl-alpha-D-glucosamine + diphosphate [RHEA:13509]
Member: UDP-3-O-(3-hydroxymyristoyl)glucosamine N-acyltransferase (EC 2.3.1.191). Genes: lpxD (SAMN05444007_11733, A0A1H7E4Q6)
  a UDP-3-O-[(3R)-3-hydroxyacyl]-alpha-D-glucosamine + a (3R)-hydroxyacyl-[ACP] = a UDP-2-N,3-O-bis[(3R)-3-hydroxyacyl]-alpha-D-glucosamine + holo-[ACP] + H(+) [RHEA:53836]
